Lipoprotein biosynthesis (signal peptide cleavage) in Leucobacter massiliensis

Class: Protein modification. Proteins placed by automatic annotation (unreviewed entries).

Other members. Genes: lspA (B4915_04915, A0A2S9QQA9)
